Riboflavin/FAD biosynthesis in Natronobacterium gregoryi SP2

Genome GCF_000230715.2 (Euryarchaeota); 8 of 12 orthologous groups present.

- gch3, Archaeal GTP cyclohydrolase III (COG2429; EC 3.5.4.29): NATGR_RS16570 (WP_005576772.1, 255 aa)
- ArfB, 2-amino-5-formylamino-6-ribosylaminopyrimidin-4-one 5'-monophosphate deformylase (COG1402; EC 3.5.1.102): NATGR_RS02825 (WP_005576164.1, 256 aa), NATGR_RS06380 (WP_015233399.1, 245 aa)
- RibD2, 5-amino-6-(5-phosphoribosylamino)uracil reductase (COG1985; EC 1.1.1.193): NATGR_RS13650 (WP_005577298.1, 224 aa)
- RibB, 3,4-dihydroxy-2-butanone 4-phosphate synthase (COG0108; EC 4.1.99.12): NATGR_RS11020 (WP_005579350.1, 236 aa)
- RibE, 6,7-dimethyl-8-ribityllumazine synthase (COG0054; EC 2.5.1.78): NATGR_RS04200 (WP_005581272.1, 137 aa)
- RibC, Riboflavin synthase (COG0307; EC 2.5.1.9): NATGR_RS05605 (WP_005580638.1, 201 aa)
- RifK, Archaeal riboflavin kinase (COG1339; EC 2.7.1.161): NATGR_RS11015 (WP_005579349.1, 235 aa)
- RibL, FAD synthase (COG0615; EC 2.7.7.2): NATGR_RS02000 (WP_005576511.1, 143 aa)
Not found in this genome: ribA (COG0807), RibD1 (COG0117), RibCA (COG1731), RibF1 (COG0196)
